Acetyl-CoA biosynthesis in Aspergillus wentii DTO 134E9

Class: Metabolic intermediate biosynthesis. Proteins placed by automatic annotation (unreviewed entries).

Sub-pathway: acetyl-CoA from acetate
Step 1 of 2: acetate kinase (EC 2.7.2.1). Genes: ASPWEDRAFT_103613 (A0A1L9RW86)
  acetate + ATP = acetyl phosphate + ADP [RHEA:11352]
